MapMan bin: Amino acid metabolism > degradation
Species: Dioscorea dumetorum
Database: MapMan bin assignment (PLAZA 5.0)
Identifier: 4.2
Parent bin: Amino acid metabolism
Child terms with annotated genes: Amino acid metabolism > degradation > arginine (10); Amino acid metabolism > degradation > gamma-aminobutyrate (GABA) (5); Amino acid metabolism > degradation > proline (2); Amino acid metabolism > degradation > lysine (5); Amino acid metabolism > degradation > threonine (4); Amino acid metabolism > degradation > cysteine (9); Amino acid metabolism > degradation > branched-chain amino acid (25); Amino acid metabolism > degradation > aromatic amino acid (19); Amino acid metabolism > degradation > methionine (2)

Amino acid metabolism > degradation > arginine (10):
DDU556G0295, DDU613G0269, DDU613G0561, DDU319G0007, DDU272G0423, DDU252G0015, DDU800G0034, DDU579G0007, DDU739G0561, DDU733G0017

Amino acid metabolism > degradation > gamma-aminobutyrate (GABA) (5):
- DDU235G0016
- DDU272G0394
- DDU314G0204
- DDU693G0575
- DDU739G0280

Amino acid metabolism > degradation > proline (2):
- DDU407G0217
- DDU613G0307

Amino acid metabolism > degradation > lysine (5):
DDU440G0095, DDU440G0216, DDU521G0063, DDU565G0171, DDU624G0038

Amino acid metabolism > degradation > threonine (4):
DDU134G0010 DDU407G0729 DDU565G0407 DDU648G0010

Amino acid metabolism > degradation > cysteine (9):
- DDU272G0213
- DDU272G0315
- DDU305G0023
- DDU341G0001
- DDU479G0105
- DDU597G0002
- DDU613G0614
- DDU750G0001
- DDU800G0039

Amino acid metabolism > degradation > branched-chain amino acid (25):
- DDU689G0014
- DDU588G0019
- DDU256G0224
- DDU102G0272
- DDU059G0141
- DDU278G0002
- DDU272G0322
- DDU272G0216
- DDU031G0009
- DDU550G0632
- DDU509G0061
- DDU274G0279
- DDU479G0247
- DDU292G0022
- DDU590G0002
- DDU784G0034
- DDU739G0479
- DDU477G0008
- DDU693G0474
- DDU556G0030
- DDU256G0576
- DDU528G0008
- DDU801G0031
- DDU082G0015
- DDU469G0194

Amino acid metabolism > degradation > aromatic amino acid (19):
DDU124G0016, DDU272G0510, DDU282G0001, DDU282G0004, DDU282G0005, DDU407G0154, DDU436G0009, DDU521G0485, DDU556G0201, DDU693G0256, DDU693G0329, DDU693G0805, DDU693G0823, DDU739G0056, DDU739G0258, DDU739G0463, DDU739G0565, DDU775G0312, DDU790G0002

Amino acid metabolism > degradation > methionine (2):
DDU053G0012, DDU102G0214
